Pathway: Cell cycle - Camelus dromedarius (Arabian camel)
KEGG pathway cdk04110
Organism: Camelus dromedarius (Arabian camel) (Eukaryotes > Animals > Mammals > Artiodactyla)
Projected from a reference pathway through KEGG orthologs, so not all of it need apply to this organism.
Class: Cellular Processes > Cell growth and death

Mitotic cell cycle progression is accomplished through a reproducible sequence of events, DNA replication (S phase) and mitosis (M phase) separated temporally by gaps known as G1 and G2 phases. Cyclin-dependent kinases (CDKs) are key regulatory enzymes, each consisting of a catalytic CDK subunit and an activating cyclin subunit. CDKs regulate the cell's progression through the phases of the cell cycle by modulating the activity of key substrates. Downstream targets of CDKs include transcription factor E2F and its regulator Rb. Precise activation and inactivation of CDKs at specific points in the cell cycle are required for orderly cell division. Cyclin-CDK inhibitors (CKIs), such as p16Ink4a, p15Ink4b, p27Kip1, and p21Cip1, are involved in the negative regulation of CDK activities, thus providing a pathway through which the cell cycle is negatively regulated. Eukaryotic cells respond to DNA damage by activating signaling pathways that promote cell cycle arrest and DNA repair. In response to DNA damage, the checkpoint kinase ATM phosphorylates and activates Chk2, which in turn directly phosphorylates and activates p53 tumor suppressor protein. p53 and its transcriptional targets play an important role in both G1 and G2 checkpoints. ATR-Chk1-mediated protein degradation of Cdc25A protein phosphatase is also a mechanism conferring intra-S-phase checkpoint activation.

[Interactions and regulation (reference wiring, genes placed by orthology)]
- GSK3B inhibits CCND1/CCND2/CCND3 by phosphorylation.
- The complex of RBL1 + E2F4/E2F5 + TFDP1/TFDP2 represses expression of MYC.
- MYC inhibits ZBTB17.
- ZBTB17 induces expression of CDKN2B.
- CDKN2B inhibits the complex of CDK4/CDK6 + CCND1/CCND2/CCND3.
- The complex of CDK4/CDK6 + CCND1/CCND2/CCND3 inhibits RBL1/RBL2 and RB1 by phosphorylation.
- RBL1/RBL2 dissociates from the complex of TFDP1/TFDP2 + E2F4/E2F5.
- RB1 dissociates from the complex of TFDP1/TFDP2 + E2F1/E2F2/E2F3.
- The complex of TFDP1/TFDP2 + E2F1/E2F2/E2F3 induces expression of CCNE2/CCNE1.
- The complex of SMAD4 + SMAD2/SMAD3 induces expression of CDKN2B and CDKN1A.
- The complex of SMAD4 + SMAD2/SMAD3 represses expression of MYC.
- CDKN1A inhibits the complex of CDK4/CDK6 + CCND1/CCND2/CCND3, the complex of CDK2 + CCNE2/CCNE1 and the complex of CDK2 + CCNA2/CCNA1.
- The complex of CDK2 + CCNE2/CCNE1 inhibits CDKN1B/CDKN1C and RB1 by phosphorylation.
- CDKN1B/CDKN1C binds the complex of CDK4/CDK6 + CCND1/CCND2/CCND3.
- CDKN1B/CDKN1C inhibits the complex of CDK2 + CCNA2/CCNA1.
- The complex of CDK2 + CCNA2/CCNA1 inhibits CDC6, RB1, E2F1/E2F2/E2F3 and FZR1 by phosphorylation.
- TGFB1/TGFB2/TGFB3 indirectly activates SMAD2/SMAD3.
- The complex of SKP1/CUL1/RBX1 + SKP2 inhibits CDKN1B/CDKN1C and CDKN1A by ubiquitination.
- 105092872 [CDKN2A] inhibits MDM2.
- MDM2 inhibits RB1 and TP53.
- TP53 induces expression of CDKN1A, GADD45G/GADD45B/GADD45A and SFN.
- GADD45G/GADD45B/GADD45A activates PCNA.
- GADD45G/GADD45B/GADD45A inhibits CCNB1/CCNB2/CCNB3.
- PCNA inhibits the complex of CDK4/CDK6 + CCND1/CCND2/CCND3.
- SFN inhibits CCNB1/CCNB2/CCNB3.
- EP300/CREBBP activates TP53.
- PRKDC activates TP53 by phosphorylation.
- ATM/ATR activates TP53 and CHEK1/CHEK2 by phosphorylation.
- CHEK1/CHEK2 activates TP53 by phosphorylation.
- CHEK1/CHEK2 inhibits CDC25A and CDC25B/CDC25C by phosphorylation.
- CDC25A activates CDK4/CDK6, CDK2 and CDK1 by dephosphorylation.
- CDC25B/CDC25C activates CDK1 by dephosphorylation.
- TTK activates MAD1L1 by phosphorylation.
- MAD1L1 activates MAD2L1/MAD2L2.
- 105092872 [CDKN2A] inhibits the complex of CDK4/CDK6 + CCND1/CCND2/CCND3.
- CDKN2C inhibits the complex of CDK4/CDK6 + CCND1/CCND2/CCND3.
- CDKN2D inhibits the complex of CDK4/CDK6 + CCND1/CCND2/CCND3.
- BUB1 binds BUB3.
- YWHAB group (YWHAB, YWHAQ, YWHAZ, YWHAE, YWHAH, YWHAG, 105086861 [YWHAG_H]) binds CDC25B/CDC25C.
- The complex of BUB1B + MAD2L1/MAD2L2 + BUB3 inhibits ANAPC1 group (ANAPC1, ANAPC2, CDC27, ANAPC4, ANAPC5, CDC16, ANAPC7, CDC23, ANAPC10, ANAPC11, CDC26, ANAPC13, ANAPC15, ANAPC16).
- The complex of CDC20 + ANAPC1 group inhibits PTTG1 by ubiquitination.
- The complex of CDC20 + ANAPC1 group indirectly activates the complex of FZR1 + ANAPC1 group.
- PTTG1 inhibits ESPL1.
- ESPL1 inhibits the complex of SMC3 + STAG1/STAG2 + RAD21 + SMC1B/SMC1A.
- The complex of FZR1 + ANAPC1 group inhibits PLK1 by ubiquitination.
- PLK1 activates CDC25B/CDC25C by phosphorylation.
- PLK1 inhibits PKMYT1 by phosphorylation.
- PKMYT1 inhibits CDK1 by phosphorylation.
- The complex of CDK7 + CCNH activates CDK1 and CDK2 by phosphorylation.
- The complex of CDK1 + CCNA2/CCNA1 phosphorylates RB1.
- The complex of CDK1 + CCNB1/CCNB2/CCNB3 activates PLK1 by phosphorylation.
- The complex of SKP1/CUL1/RBX1 + SKP2 inhibits the complex of CDK2 + CCNE2/CCNE1 by ubiquitination.
- ABL1 binds RB1.
- HDAC1/HDAC2 binds RB1.
- WEE1/WEE2 inhibits CDK1 by phosphorylation.
- The complex of FBXO5 + ANAPC1 group inhibits FZR1.
- CDC14B/CDC14A activates the complex of FZR1 + ANAPC1 group by dephosphorylation.
- TP53 represses expression of CDKN1A.
- CDKN1A indirectly inhibits FBXO5.

[Genes]
- CCND1 (105104393): LOW QUALITY PROTEIN: G1/S-specific cyclin-D1 [K04503]
- CCND2 (105091327): LOW QUALITY PROTEIN: G1/S-specific cyclin-D2 [K10151]
- CCND3 (105086756): G1/S-specific cyclin-D3 isoform X1 [K10152]
- CDK4 (105100330): cyclin-dependent kinase 4 [K02089; EC 2.7.11.22]
- CDK6 (105088747): cyclin-dependent kinase 6 isoform X2 [K02091; EC 2.7.11.22]
- RB1 (105101803): LOW QUALITY PROTEIN: retinoblastoma-associated protein [K06618]
- RBL1 (105085041): retinoblastoma-like protein 1 isoform X1 [K04681]
- RBL2 (105097515): retinoblastoma-like protein 2 [K16332]
- ABL1 (105092528): tyrosine-protein kinase ABL1 isoform X4 [K06619; EC 2.7.10.2]
- HDAC1 (105085792): histone deacetylase 1 [K06067; EC 3.5.1.98]
- HDAC2 (105099222): histone deacetylase 2 [K06067; EC 3.5.1.98]
- E2F1 (105092697): LOW QUALITY PROTEIN: transcription factor E2F1 [K17454]
- E2F2 (105088895): transcription factor E2F2 [K09389]
- E2F3 (105089193): transcription factor E2F3 isoform X1 [K06620]
- E2F4 (105088486): transcription factor E2F4 [K04682]
- E2F5 (105088507): LOW QUALITY PROTEIN: transcription factor E2F5 [K04682]
- TFDP1 (105091346): transcription factor Dp-1 [K04683]
- TFDP2 (105086325): transcription factor Dp-2 isoform X3 [K09392]
- GSK3B (105090321): glycogen synthase kinase-3 beta isoform X1 [K03083; EC 2.7.11.26]
- TGFB1 (105093367): transforming growth factor beta-1 proprotein isoform X1 [K13375]
- TGFB2 (105100091): transforming growth factor beta-2 proprotein isoform X1 [K13376]
- TGFB3 (105086078): transforming growth factor beta-3 proprotein [K13377]
- SMAD2 (105097587): mothers against decapentaplegic homolog 2 isoform X1 [K04500]
- SMAD3 (105093274): mothers against decapentaplegic homolog 3 isoform X1 [K23605]
- SMAD4 (105103392): mothers against decapentaplegic homolog 4 [K04501]
- MYC (105096445): myc proto-oncogene protein [K04377]
- ZBTB17 (105107114): zinc finger and BTB domain-containing protein 17 [K10500]
- 105092872: cyclin-dependent kinase inhibitor 2A-like isoform X1 [K06621]
- CDKN2B (105092868): cyclin-dependent kinase 4 inhibitor B [K04685]
- CDKN2C (105092949): cyclin-dependent kinase 4 inhibitor C [K06622]
- CDKN2D (105087685): cyclin-dependent kinase 4 inhibitor D [K06623]
- CDKN1B (105094245): cyclin-dependent kinase inhibitor 1B [K06624]
- CDKN1C (105104556): LOW QUALITY PROTEIN: cyclin-dependent kinase inhibitor 1C [K09993]
- CDKN1A (105101330): cyclin-dependent kinase inhibitor 1 isoform X2 [K06625]
- CCNE2 (105085741): G1/S-specific cyclin-E2 [K06626]
- CCNE1 (105096784): G1/S-specific cyclin-E1 [K06626]
- CDK2 (105086385): cyclin-dependent kinase 2 isoform X1 [K02206; EC 2.7.11.22]
- SKP1 (105090262): S-phase kinase-associated protein 1 [K03094]
- CUL1 (105085195): cullin-1 [K03347]
- RBX1 (105091911): E3 ubiquitin-protein ligase RBX1 [K03868; EC 2.3.2.32]
- SKP2 (105086996): S-phase kinase-associated protein 2 isoform X1 [K03875]
- CCNA2 (105093659): cyclin-A2 [K06627]
- CCNA1 (105100862): cyclin-A1 [K06627]
- CDC6 (105099022): cell division control protein 6 homolog isoform X1 [K02213]
- CDT1 (105104701): LOW QUALITY PROTEIN: DNA replication factor Cdt1 [K10727]
- ORC1 (105092965): origin recognition complex subunit 1 [K02603]
- ORC2 (105099176): origin recognition complex subunit 2 [K02604]
- ORC3 (105095544): origin recognition complex subunit 3 isoform X1 [K02605]
- ORC4 (105084610): origin recognition complex subunit 4 isoform X1 [K02606]
- ORC5 (105093020): origin recognition complex subunit 5 isoform X1 [K02607]
- ORC6 (105091179): origin recognition complex subunit 6 isoform X1 [K02608]
- MCM2 (105090108): DNA replication licensing factor MCM2 [K02540; EC 5.6.2.3]
- MCM3 (105099527): DNA replication licensing factor MCM3 isoform X1 [K02541; EC 5.6.2.3]
- MCM4 (105095922): DNA replication licensing factor MCM4 [K02212; EC 5.6.2.3]
- MCM5 (105097387): DNA replication licensing factor MCM5 [K02209; EC 5.6.2.3]
- MCM6 (105092298): DNA replication licensing factor MCM6 [K02542; EC 5.6.2.3]
- MCM7 (105104801): DNA replication licensing factor MCM7 isoform X2 [K02210; EC 5.6.2.3]
- CDC45 (105095244): cell division control protein 45 homolog isoform X1 [K06628]
- TICRR (105094670): treslin [K26117]
- MTBP (105098319): mdm2-binding protein [K26116]
- CDC7 (105085464): cell division cycle 7-related protein kinase [K02214; EC 2.7.11.1]
- DBF4 (105087361): protein DBF4 homolog A isoform X1 [K06629]
- DBF4B (105094420): protein DBF4 homolog B isoform X1 [K06629]
- CDK1 (105093852): cyclin-dependent kinase 1 [K02087; EC 2.7.11.22, 2.7.11.23]
- CCNB1 (105084760): G2/mitotic-specific cyclin-B1 [K05868]
- CCNB2 (105088978): G2/mitotic-specific cyclin-B2 [K21770]
- CCNB3 (105090090): G2/mitotic-specific cyclin-B3 [K21771]
- CDC25B (105096018): M-phase inducer phosphatase 2 isoform X1 [K05866; EC 3.1.3.48]
- CDC25C (105090655): M-phase inducer phosphatase 3 isoform X1 [K05867; EC 3.1.3.48]
- YWHAB (105087105): 14-3-3 protein beta/alpha [K16197]
- YWHAQ (105091237): 14-3-3 protein theta [K16197]
- YWHAZ (105090535): 14-3-3 protein zeta/delta [K16197]
- YWHAE (105088124): 14-3-3 protein epsilon isoform X1 [K06630]
- YWHAH (105099415): 14-3-3 protein eta [K16198]
- YWHAG (105089727): 14-3-3 protein gamma [K16198]
- 105086861: LOW QUALITY PROTEIN: 14-3-3 protein eta-like [K16198]
- PLK1 (105094832): serine/threonine-protein kinase PLK1 [K06631; EC 2.7.11.21]
- WEE1 (105093996): LOW QUALITY PROTEIN: wee1-like protein kinase [K06632; EC 2.7.11.1]
- WEE2 (105097323): wee1-like protein kinase 2 [K06632; EC 2.7.11.1]
- PKMYT1 (105099691): membrane-associated tyrosine- and threonine-specific cdc2-inhibitory kinase [K06633; EC 2.7.11.1]
- CCNH (105099633): cyclin-H isoform X1 [K06634]
- CDK7 (105084765): cyclin-dependent kinase 7 isoform X1 [K02202; EC 2.7.11.22, 2.7.11.23]
- ANAPC1 (105093737): anaphase-promoting complex subunit 1 [K03348]
- ANAPC2 (105106182): anaphase-promoting complex subunit 2 [K03349]
- CDC27 (105090429): cell division cycle protein 27 homolog isoform X1 [K03350]
- ANAPC4 (105098371): anaphase-promoting complex subunit 4 isoform X1 [K03351]
- ANAPC5 (105102507): anaphase-promoting complex subunit 5 [K03352]
- CDC16 (105095492): cell division cycle protein 16 homolog isoform X1 [K03353]
- ANAPC7 (105102495): anaphase-promoting complex subunit 7 isoform X1 [K03354]
- CDC23 (105090638): cell division cycle protein 23 homolog [K03355]
- ANAPC10 (105091213): anaphase-promoting complex subunit 10 isoform X1 [K03357]
- ANAPC11 (105106389): anaphase-promoting complex subunit 11 [K03358]
- CDC26 (116152716): anaphase-promoting complex subunit CDC26 [K03359]
- ANAPC13 (105085287): anaphase-promoting complex subunit 13 [K12456]
- ANAPC15 (105096682): anaphase-promoting complex subunit 15 isoform X2 [K25228]
- ANAPC16 (105092484): anaphase-promoting complex subunit 16 [K25229]
- CDC20 (105090909): cell division cycle protein 20 homolog [K03363]
- PTTG1 (105099911): securin isoform X1 [K06635]
- ESPL1 (105094570): separin isoform X1 [K02365; EC 3.4.22.49]
- SMC1B (105091845): structural maintenance of chromosomes protein 1B [K06636]
- SMC1A (105096694): structural maintenance of chromosomes protein 1A isoform X1 [K06636]
- SMC3 (105091704): structural maintenance of chromosomes protein 3 [K06669]
- RAD21 (105096150): double-strand-break repair protein rad21 homolog [K06670]
- STAG1 (105085279): cohesin subunit SA-1 [K06671]
- STAG2 (105098885): cohesin subunit SA-2 isoform X1 [K06671]
- ATRX (105095566): transcriptional regulator ATRX isoform X4 [K10779]
- DDX11 (105102958): ATP-dependent DNA helicase DDX11 [K11273; EC 5.6.2.7]
- NIPBL (105086991): nipped-B-like protein isoform X1 [K06672]
- MAU2 (105103734): MAU2 chromatid cohesion factor homolog isoform X1 [K11266]
- HDAC8 (105098583): histone deacetylase 8 isoform X1 [K11405; EC 3.5.1.98]
- ESCO1 (105086296): N-acetyltransferase ESCO1 isoform X1 [K11268; EC 2.3.1.-]
- ESCO2 (105102188): N-acetyltransferase ESCO2 [K11268; EC 2.3.1.-]
- PDS5A (105089333): sister chromatid cohesion protein PDS5 homolog A isoform X2 [K11267]
- PDS5B (105100964): sister chromatid cohesion protein PDS5 homolog B isoform X1 [K11267]
- WAPL (105096588): LOW QUALITY PROTEIN: wings apart-like protein homolog [K25163]
- CDCA5 (105102619): sororin [K17390]
- AURKB (105102991): aurora kinase B isoform X1 [K11479; EC 2.7.11.1]
- SGO1 (105085151): shugoshin 1 [K11580]
- PPP2CA (105090279): serine/threonine-protein phosphatase 2A catalytic subunit alpha isoform [K04382; EC 3.1.3.16]
- PPP2CB (105095814): serine/threonine-protein phosphatase 2A catalytic subunit beta isoform [K04382; EC 3.1.3.16]
- PPP2R1B (105094015): serine/threonine-protein phosphatase 2A 65 kDa regulatory subunit A beta isoform isoform X1 [K03456]
- PPP2R1A (105092005): serine/threonine-protein phosphatase 2A 65 kDa regulatory subunit A alpha isoform [K03456]
- PPP2R5D (105088611): serine/threonine-protein phosphatase 2A 56 kDa regulatory subunit delta isoform [K11584]
- PPP2R5E (105086205): serine/threonine-protein phosphatase 2A 56 kDa regulatory subunit epsilon isoform isoform X1 [K11584]
- PPP2R5B (105102628): serine/threonine-protein phosphatase 2A 56 kDa regulatory subunit beta isoform isoform X1 [K11584]
- PPP2R5C (105105619): serine/threonine-protein phosphatase 2A 56 kDa regulatory subunit gamma isoform isoform X1 [K11584]
- PPP2R5A (105099311): serine/threonine-protein phosphatase 2A 56 kDa regulatory subunit alpha isoform [K11584]
- NDC80 (105086121): kinetochore protein NDC80 homolog [K11547]
- KNL1 (105096878): kinetochore scaffold 1 [K11542]
- TTK (105103948): dual specificity protein kinase TTK isoform X1 [K08866; EC 2.7.12.1]
- MAD1L1 (105104789): mitotic spindle assembly checkpoint protein MAD1 isoform X1 [K06679]
- MAD2L1 (105093650): mitotic spindle assembly checkpoint protein MAD2A [K02537]
- MAD2L2 (105107030): mitotic spindle assembly checkpoint protein MAD2B [K13728]
- BUB1B (105096887): mitotic checkpoint serine/threonine-protein kinase BUB1 beta [K06637; EC 2.7.11.1]
- BUB3 (105085759): mitotic checkpoint protein BUB3 isoform X4 [K02180]
- BUB1 (105092966): mitotic checkpoint serine/threonine-protein kinase BUB1 [K02178; EC 2.7.11.1]
- TRIP13 (105102181): pachytene checkpoint protein 2 homolog isoform X1 [K22399]
- MAD2L1BP (105088630): MAD2L1-binding protein [K26093]
- FZR1 (105102657): fizzy-related protein homolog isoform X1 [K03364]
- FBXO5 (105100930): F-box only protein 5 isoform X1 [K10292]
- CDC14B (105084682): LOW QUALITY PROTEIN: dual specificity protein phosphatase CDC14B [K06639; EC 3.1.3.16, 3.1.3.48]
- CDC14A (105084951): dual specificity protein phosphatase CDC14A isoform X5 [K06639; EC 3.1.3.16, 3.1.3.48]
- EP300 (105091909): histone acetyltransferase p300 [K04498; EC 2.3.1.48]
- CREBBP (105099829): CREB-binding protein [K04498; EC 2.3.1.48]
- PRKDC (105095924): DNA-dependent protein kinase catalytic subunit isoform X1 [K06642; EC 2.7.11.1]
- ATR (105086328): serine/threonine-protein kinase ATR [K06640; EC 2.7.11.1]
- ATM (105096603): serine-protein kinase ATM isoform X1 [K04728; EC 2.7.11.1]
- MDM2 (105101086): E3 ubiquitin-protein ligase Mdm2 isoform X1 [K06643; EC 2.3.2.27]
- TP53 (105103011): cellular tumor antigen p53 [K04451]
- GADD45G (105086406): growth arrest and DNA damage-inducible protein GADD45 gamma [K04402]
- GADD45B (105103609): growth arrest and DNA damage-inducible protein GADD45 beta [K04402]
- GADD45A (105096626): growth arrest and DNA damage-inducible protein GADD45 alpha isoform X1 [K04402]
- PCNA (105101416): proliferating cell nuclear antigen [K04802]
- SFN (105100696): 14-3-3 protein sigma [K06644]
- CHEK1 (105094454): serine/threonine-protein kinase Chk1 [K02216; EC 2.7.11.1]
- CHEK2 (105099476): serine/threonine-protein kinase Chk2 isoform X1 [K06641; EC 2.7.11.1]
- CDC25A (105103857): M-phase inducer phosphatase 1 isoform X1 [K06645; EC 3.1.3.48]

[Related pathways]
- DNA replication; MAPK signaling pathway; Ubiquitin mediated proteolysis; Apoptosis
